Protein biosynthesis > ribosome biogenesis > small ribosomal subunit (SSU) > SSU proteome > component RPS7
Magnolia biondii, MapMan bin assignment (PLAZA 5.0)

Identifier: 17.1.3.1.8
Parent bin: Protein biosynthesis > ribosome biogenesis > small ribosomal subunit (SSU) > SSU proteome

Genes assigned to this bin (5):
MBI02_g18408_MAGBIO MBI02_g18409_MAGBIO MBI02_g45929_MAGBIO MBI09_g39171_MAGBIO MBI16_g23454_MAGBIO
